Hydrogen sulfide biosynthesis in Rubrimonas cliftonensis

Class: Sulfur metabolism. Proteins placed by automatic annotation (unreviewed entries).

Sub-pathway: sulfite from sulfate
Step 1 of 3: sulfate adenylyltransferase (EC 2.7.7.4); adenylyl-sulfate kinase (EC 2.7.1.25). Genes: cysC (SAMN05444370_10843, A0A1H4CUN7)
  sulfate + ATP + H(+) = adenosine 5'-phosphosulfate + diphosphate [RHEA:18133]
  adenosine 5'-phosphosulfate + ATP = 3'-phosphoadenylyl sulfate + ADP + H(+) [RHEA:24152]
